# OGLUM01G04560 targets (part 4 of 7)

Organism: Oryza glumaepatula
Source: PlantRegMap
Method: promoter scan with the factor's binding motif, no further support

Genes with the motif in their promoter, continued:
OGLUM04G17610, OGLUM04G17650, OGLUM04G17660, OGLUM04G17680, OGLUM04G17720, OGLUM04G17750, OGLUM04G17820, OGLUM04G17860, OGLUM04G17930, OGLUM04G17940, OGLUM04G17970, OGLUM04G17990, OGLUM04G18040, OGLUM04G18050, OGLUM04G18150, OGLUM04G18170, OGLUM04G18220, OGLUM04G18230, OGLUM04G18250, OGLUM04G18260, OGLUM04G18270, OGLUM04G18280, OGLUM04G18320, OGLUM04G18350, OGLUM04G18360,
OGLUM04G18380, OGLUM04G18390, OGLUM04G18410, OGLUM04G18420, OGLUM04G18430, OGLUM04G18450, OGLUM04G18500, OGLUM04G18530, OGLUM04G18560, OGLUM04G18630, OGLUM04G18650, OGLUM04G18660, OGLUM04G18690, OGLUM04G18730, OGLUM04G18740, OGLUM04G18760, OGLUM04G18770, OGLUM04G18820, OGLUM04G18860, OGLUM04G18870, OGLUM04G18880, OGLUM04G18890, OGLUM04G19040, OGLUM04G19090, OGLUM04G19130,
OGLUM04G19170, OGLUM04G19210, OGLUM04G19220, OGLUM04G19270, OGLUM04G19290, OGLUM04G19300, OGLUM04G19310, OGLUM04G19320, OGLUM04G19330, OGLUM04G19340, OGLUM04G19380, OGLUM04G19390, OGLUM04G19450, OGLUM04G19470, OGLUM04G19540, OGLUM04G19560, OGLUM04G19570, OGLUM04G19590, OGLUM04G19660, OGLUM04G19680, OGLUM04G19700, OGLUM04G19810, OGLUM04G19840, OGLUM04G19980, OGLUM04G20020,
OGLUM04G20040, OGLUM04G20050, OGLUM04G20080, OGLUM04G20090, OGLUM04G20140, OGLUM04G20200, OGLUM04G20210, OGLUM04G20300, OGLUM04G20310, OGLUM04G20330, OGLUM04G20360, OGLUM04G20370, OGLUM04G20420, OGLUM04G20430, OGLUM04G20480, OGLUM04G20490, OGLUM04G20500, OGLUM04G20550, OGLUM04G20590, OGLUM04G20600, OGLUM04G20620, OGLUM04G20660, OGLUM04G20710, OGLUM04G20750, OGLUM04G20780,
OGLUM04G20790, OGLUM04G20810, OGLUM04G20830, OGLUM04G20870, OGLUM04G20890, OGLUM04G20900, OGLUM04G20930, OGLUM04G20940, OGLUM04G20950, OGLUM04G20960, OGLUM04G20970, OGLUM04G21000, OGLUM04G21080, OGLUM04G21120, OGLUM04G21140, OGLUM04G21230, OGLUM04G21310, OGLUM04G21380, OGLUM04G21410, OGLUM04G21420, OGLUM04G21520, OGLUM04G21540, OGLUM04G21650, OGLUM04G21710, OGLUM04G21720,
OGLUM04G21730, OGLUM04G21740, OGLUM04G21750, OGLUM04G21760, OGLUM04G21780, OGLUM04G21810, OGLUM04G21860, OGLUM04G21880, OGLUM04G21890, OGLUM04G21900, OGLUM04G21940, OGLUM04G21950, OGLUM04G21980, OGLUM04G22000, OGLUM04G22010, OGLUM04G22080, OGLUM04G22120, OGLUM04G22240, OGLUM04G22250, OGLUM04G22300, OGLUM04G22360, OGLUM04G22420, OGLUM04G22430, OGLUM04G22450, OGLUM04G22460,
OGLUM04G22490, OGLUM04G22500, OGLUM04G22550, OGLUM04G22590, OGLUM04G22610, OGLUM04G22630, OGLUM04G22640, OGLUM04G22720, OGLUM04G22760, OGLUM04G22770, OGLUM04G22780, OGLUM04G22810, OGLUM04G22970, OGLUM04G22980, OGLUM04G22990, OGLUM04G23030, OGLUM04G23040, OGLUM04G23060, OGLUM04G23070, OGLUM04G23140, OGLUM04G23150, OGLUM04G23160, OGLUM04G23200, OGLUM04G23240, OGLUM04G23250,
OGLUM04G23270, OGLUM04G23290, OGLUM04G23300, OGLUM04G23350, OGLUM04G23380, OGLUM04G23410, OGLUM04G23430, OGLUM04G23450, OGLUM04G23460, OGLUM04G23500, OGLUM04G23510, OGLUM04G23520, OGLUM04G23610, OGLUM04G23630, OGLUM04G23680, OGLUM04G23700, OGLUM04G23720, OGLUM04G23730, OGLUM04G23740, OGLUM04G23750, OGLUM04G23830, OGLUM04G23890, OGLUM04G23920, OGLUM04G23950, OGLUM04G23960,
OGLUM04G23970, OGLUM04G24000, OGLUM04G24020, OGLUM04G24070, OGLUM04G24100, OGLUM04G24120, OGLUM04G24140, OGLUM04G24150, OGLUM04G24160, OGLUM04G24210, OGLUM04G24250, OGLUM04G24270, OGLUM04G24360, OGLUM04G24370, OGLUM04G24380, OGLUM04G24400, OGLUM04G24410, OGLUM04G24430, OGLUM04G24450, OGLUM04G24460, OGLUM04G24490, OGLUM04G24550, OGLUM04G24560, OGLUM04G24600, OGLUM04G24610,
OGLUM04G24640, OGLUM04G24680, OGLUM04G24690, OGLUM04G24700, OGLUM04G24710, OGLUM04G24730, OGLUM04G24750, OGLUM04G24760, OGLUM04G24780, OGLUM04G24810, OGLUM04G24840, OGLUM04G24850, OGLUM04G24920, OGLUM04G24950, OGLUM04G24960, OGLUM04G24990, OGLUM04G25000, OGLUM04G25010, OGLUM04G25080, OGLUM04G25110, OGLUM04G25170, OGLUM04G25180, OGLUM04G25200, OGLUM04G25220, OGLUM04G25280,
OGLUM04G25290, OGLUM04G25310, OGLUM04G25330, OGLUM04G25360, OGLUM04G25400, OGLUM04G25410, OGLUM04G25420, OGLUM04G25440, OGLUM04G25450, OGLUM04G25640, OGLUM04G25670, OGLUM04G25680, OGLUM04G25690, OGLUM04G25710, OGLUM04G25770, OGLUM04G25790, OGLUM04G25800, OGLUM04G25810, OGLUM04G25840, OGLUM04G25850, OGLUM04G25920, OGLUM04G25940, OGLUM04G25970, OGLUM04G26020, OGLUM04G26050,
OGLUM04G26070, OGLUM04G26080, OGLUM04G26090, OGLUM04G26190, OGLUM04G26230, OGLUM04G26400, OGLUM04G26430, OGLUM04G26460, OGLUM04G26500, OGLUM04G26510, OGLUM04G26520, OGLUM04G26570, OGLUM04G26580, OGLUM04G26590, OGLUM04G26610, OGLUM04G26650, OGLUM04G26690, OGLUM04G26700, OGLUM04G26710, OGLUM04G26740, OGLUM04G26810, OGLUM04G26840, OGLUM04G26870, OGLUM04G26880, OGLUM04G26890,
OGLUM04G26920, OGLUM04G26960, OGLUM04G26990, OGLUM04G27040, OGLUM04G27050, OGLUM04G27060, OGLUM04G27120, OGLUM04G27130, OGLUM04G27160, OGLUM04G27170, OGLUM04G27200, OGLUM04G27220, OGLUM04G27250, OGLUM04G27270, OGLUM04G27280, OGLUM04G27330, OGLUM04G27370, OGLUM04G27420, OGLUM04G27430, OGLUM04G27440, OGLUM04G27450, OGLUM04G27480, OGLUM04G27490, OGLUM04G27500, OGLUM04G27510,
OGLUM04G27520, OGLUM04G27550, OGLUM04G27570, OGLUM04G27580, OGLUM04G27600, OGLUM04G27610, OGLUM04G27620, OGLUM04G27630, OGLUM04G27700, OGLUM04G27710, OGLUM04G27770, OGLUM04G27810, OGLUM04G27920, OGLUM04G27930, OGLUM04G27950, OGLUM04G27980, OGLUM04G28000, OGLUM04G28020, OGLUM04G28040, OGLUM04G28060, OGLUM04G28080, OGLUM04G28140, OGLUM04G28150, OGLUM04G28160, OGLUM04G28230,
OGLUM04G28240, OGLUM04G28250, OGLUM04G28260, OGLUM04G28280, OGLUM04G28290, OGLUM04G28310, OGLUM04G28340, OGLUM04G28380, OGLUM04G28400, OGLUM04G28410, OGLUM04G28450, OGLUM04G28460, OGLUM04G28490, OGLUM04G28560, OGLUM04G28570, OGLUM04G28600, OGLUM04G28630, OGLUM04G28650, OGLUM04G28660, OGLUM04G28700, OGLUM04G28750, OGLUM04G28770, OGLUM04G28800, OGLUM04G28810, OGLUM04G28850,
OGLUM04G28880, OGLUM04G28890, OGLUM04G28960, OGLUM04G29020, OGLUM04G29040, OGLUM04G29060, OGLUM04G29140, OGLUM04G29160, OGLUM04G29180, OGLUM04G29190, OGLUM04G29210, OGLUM04G29220, OGLUM04G29230, OGLUM04G29250, OGLUM04G29260, OGLUM04G29270, OGLUM04G29290, OGLUM04G29300, OGLUM04G29330, OGLUM04G29350, OGLUM04G29390, OGLUM04G29400, OGLUM04G29410, OGLUM04G29440, OGLUM04G29450,
OGLUM04G29460, OGLUM04G29480, OGLUM04G29510, OGLUM04G29530, OGLUM04G29540, OGLUM04G29590, OGLUM04G29610, OGLUM04G29620, OGLUM04G29660, OGLUM04G29730, OGLUM04G29750, OGLUM04G29790, OGLUM04G29800, OGLUM04G29810, OGLUM04G29840, OGLUM04G29850, OGLUM04G29900, OGLUM04G29920, OGLUM04G29940, OGLUM04G29960, OGLUM04G29980, OGLUM04G30000, OGLUM04G30020, OGLUM04G30080, OGLUM04G30090,
OGLUM04G30120, OGLUM04G30130, OGLUM04G30190, OGLUM04G30200, OGLUM04G30210, OGLUM04G30220, OGLUM04G30240, OGLUM04G30250, OGLUM04G30270, OGLUM04G30290, OGLUM04G30300, OGLUM04G30350, OGLUM04G30410, OGLUM04G30420, OGLUM04G30470, OGLUM04G30510, OGLUM04G30530, OGLUM04G30540, OGLUM04G30550, OGLUM04G30570, OGLUM04G30600, OGLUM04G30610, OGLUM04G30660, OGLUM04G30690, OGLUM04G30720,
OGLUM04G30730, OGLUM04G30740, OGLUM04G30750, OGLUM04G30760, OGLUM04G30770, OGLUM04G30800, OGLUM04G30840, OGLUM04G30900, OGLUM05G00020, OGLUM05G00070, OGLUM05G00090, OGLUM05G00140, OGLUM05G00170, OGLUM05G00180, OGLUM05G00220, OGLUM05G00240, OGLUM05G00270, OGLUM05G00290, OGLUM05G00300, OGLUM05G00350, OGLUM05G00370, OGLUM05G00390, OGLUM05G00410, OGLUM05G00420, OGLUM05G00430,
OGLUM05G00500, OGLUM05G00570, OGLUM05G00590, OGLUM05G00650, OGLUM05G00680, OGLUM05G00690, OGLUM05G00700, OGLUM05G00720, OGLUM05G00730, OGLUM05G00740, OGLUM05G00750, OGLUM05G00760, OGLUM05G00770, OGLUM05G00790, OGLUM05G00820, OGLUM05G00830, OGLUM05G00860, OGLUM05G00880, OGLUM05G00910, OGLUM05G00950, OGLUM05G00970, OGLUM05G01000, OGLUM05G01010, OGLUM05G01020, OGLUM05G01030,
OGLUM05G01040, OGLUM05G01070, OGLUM05G01080, OGLUM05G01110, OGLUM05G01120, OGLUM05G01150, OGLUM05G01160, OGLUM05G01170, OGLUM05G01200, OGLUM05G01220, OGLUM05G01230, OGLUM05G01250, OGLUM05G01290, OGLUM05G01310, OGLUM05G01340, OGLUM05G01350, OGLUM05G01360, OGLUM05G01400, OGLUM05G01410, OGLUM05G01460, OGLUM05G01530, OGLUM05G01550, OGLUM05G01560, OGLUM05G01570, OGLUM05G01590,
OGLUM05G01610, OGLUM05G01620, OGLUM05G01640, OGLUM05G01650, OGLUM05G01690, OGLUM05G01700, OGLUM05G01730, OGLUM05G01750, OGLUM05G01820, OGLUM05G01830, OGLUM05G01860, OGLUM05G01880, OGLUM05G01900, OGLUM05G01910, OGLUM05G01950, OGLUM05G01980, OGLUM05G02000, OGLUM05G02060, OGLUM05G02100, OGLUM05G02110, OGLUM05G02120, OGLUM05G02130, OGLUM05G02160, OGLUM05G02190, OGLUM05G02220,
OGLUM05G02240, OGLUM05G02250, OGLUM05G02310, OGLUM05G02320, OGLUM05G02350, OGLUM05G02360, OGLUM05G02370, OGLUM05G02380, OGLUM05G02390, OGLUM05G02530, OGLUM05G02540, OGLUM05G02580, OGLUM05G02600, OGLUM05G02610, OGLUM05G02660, OGLUM05G02700, OGLUM05G02720, OGLUM05G02730, OGLUM05G02820, OGLUM05G02830, OGLUM05G02860, OGLUM05G02880, OGLUM05G02910, OGLUM05G02950, OGLUM05G02980,
OGLUM05G02990, OGLUM05G03000, OGLUM05G03010, OGLUM05G03020, OGLUM05G03030, OGLUM05G03050, OGLUM05G03070, OGLUM05G03080, OGLUM05G03110, OGLUM05G03130, OGLUM05G03140, OGLUM05G03150, OGLUM05G03170, OGLUM05G03200, OGLUM05G03220, OGLUM05G03230, OGLUM05G03240, OGLUM05G03250, OGLUM05G03260, OGLUM05G03270, OGLUM05G03280, OGLUM05G03290, OGLUM05G03300, OGLUM05G03320, OGLUM05G03380,
OGLUM05G03410, OGLUM05G03430, OGLUM05G03440, OGLUM05G03480, OGLUM05G03490, OGLUM05G03500, OGLUM05G03520, OGLUM05G03540, OGLUM05G03550, OGLUM05G03570, OGLUM05G03580, OGLUM05G03590, OGLUM05G03600, OGLUM05G03610, OGLUM05G03630, OGLUM05G03650, OGLUM05G03670, OGLUM05G03680, OGLUM05G03690, OGLUM05G03710, OGLUM05G03720, OGLUM05G03760, OGLUM05G03780, OGLUM05G03800, OGLUM05G03820,
OGLUM05G03880, OGLUM05G03920, OGLUM05G03930, OGLUM05G03970, OGLUM05G03980, OGLUM05G03990, OGLUM05G04010, OGLUM05G04020, OGLUM05G04040, OGLUM05G04070, OGLUM05G04090, OGLUM05G04130, OGLUM05G04170, OGLUM05G04190, OGLUM05G04210, OGLUM05G04230, OGLUM05G04270, OGLUM05G04280, OGLUM05G04310, OGLUM05G04320, OGLUM05G04330, OGLUM05G04410, OGLUM05G04450, OGLUM05G04460, OGLUM05G04480,
OGLUM05G04490, OGLUM05G04540, OGLUM05G04580, OGLUM05G04590, OGLUM05G04600, OGLUM05G04640, OGLUM05G04680, OGLUM05G04690, OGLUM05G04700, OGLUM05G04740, OGLUM05G04770, OGLUM05G04820, OGLUM05G04830, OGLUM05G04840, OGLUM05G04850, OGLUM05G04870, OGLUM05G04890, OGLUM05G04900, OGLUM05G04910, OGLUM05G04920, OGLUM05G04940, OGLUM05G04950, OGLUM05G04960, OGLUM05G05010, OGLUM05G05040,
OGLUM05G05060, OGLUM05G05140, OGLUM05G05150, OGLUM05G05190, OGLUM05G05200, OGLUM05G05210, OGLUM05G05220, OGLUM05G05240, OGLUM05G05290, OGLUM05G05300, OGLUM05G05360, OGLUM05G05370, OGLUM05G05380, OGLUM05G05420, OGLUM05G05430, OGLUM05G05450, OGLUM05G05470, OGLUM05G05480, OGLUM05G05510, OGLUM05G05580, OGLUM05G05620, OGLUM05G05650, OGLUM05G05660, OGLUM05G05690, OGLUM05G05700,
OGLUM05G05790, OGLUM05G05800, OGLUM05G05830, OGLUM05G05850, OGLUM05G05870, OGLUM05G05880, OGLUM05G05890, OGLUM05G05910, OGLUM05G05920, OGLUM05G05930, OGLUM05G05950, OGLUM05G05960, OGLUM05G05970, OGLUM05G06000, OGLUM05G06020, OGLUM05G06030, OGLUM05G06040, OGLUM05G06070, OGLUM05G06080, OGLUM05G06090, OGLUM05G06100, OGLUM05G06130, OGLUM05G06140, OGLUM05G06160, OGLUM05G06220,
OGLUM05G06230, OGLUM05G06240, OGLUM05G06260, OGLUM05G06270, OGLUM05G06290, OGLUM05G06300, OGLUM05G06320, OGLUM05G06340, OGLUM05G06350, OGLUM05G06360, OGLUM05G06380, OGLUM05G06410, OGLUM05G06430, OGLUM05G06470, OGLUM05G06530, OGLUM05G06550, OGLUM05G06560, OGLUM05G06610, OGLUM05G06640, OGLUM05G06670, OGLUM05G06680, OGLUM05G06700, OGLUM05G06710, OGLUM05G06720, OGLUM05G06740,
OGLUM05G06760, OGLUM05G06770, OGLUM05G06820, OGLUM05G06850, OGLUM05G06860, OGLUM05G06870, OGLUM05G06890, OGLUM05G06900, OGLUM05G06970, OGLUM05G06990, OGLUM05G07020, OGLUM05G07040, OGLUM05G07060, OGLUM05G07110, OGLUM05G07130, OGLUM05G07140, OGLUM05G07160, OGLUM05G07170, OGLUM05G07200, OGLUM05G07220, OGLUM05G07270, OGLUM05G07280, OGLUM05G07320, OGLUM05G07360, OGLUM05G07390,
OGLUM05G07400, OGLUM05G07450, OGLUM05G07480, OGLUM05G07550, OGLUM05G07630, OGLUM05G07640, OGLUM05G07650, OGLUM05G07680, OGLUM05G07720, OGLUM05G07730, OGLUM05G07740, OGLUM05G07800, OGLUM05G07840, OGLUM05G07870, OGLUM05G07880, OGLUM05G07890, OGLUM05G07900, OGLUM05G07920, OGLUM05G08000, OGLUM05G08020, OGLUM05G08030, OGLUM05G08050, OGLUM05G08060, OGLUM05G08080, OGLUM05G08120,
OGLUM05G08150, OGLUM05G08190, OGLUM05G08230, OGLUM05G08240, OGLUM05G08260, OGLUM05G08270, OGLUM05G08280, OGLUM05G08330, OGLUM05G08380, OGLUM05G08390, OGLUM05G08420, OGLUM05G08480, OGLUM05G08490, OGLUM05G08500, OGLUM05G08510, OGLUM05G08520, OGLUM05G08530, OGLUM05G08600, OGLUM05G08640, OGLUM05G08650, OGLUM05G08680, OGLUM05G08700, OGLUM05G08740, OGLUM05G08750, OGLUM05G08830,
OGLUM05G08880, OGLUM05G08900, OGLUM05G08910, OGLUM05G08920, OGLUM05G08950, OGLUM05G08960, OGLUM05G09060, OGLUM05G09070, OGLUM05G09120, OGLUM05G09130, OGLUM05G09190, OGLUM05G09200, OGLUM05G09210, OGLUM05G09260, OGLUM05G09270, OGLUM05G09290, OGLUM05G09310, OGLUM05G09330, OGLUM05G09340, OGLUM05G09360, OGLUM05G09390, OGLUM05G09410, OGLUM05G09500, OGLUM05G09570, OGLUM05G09620,
OGLUM05G09660, OGLUM05G09790, OGLUM05G09820, OGLUM05G09830, OGLUM05G09860, OGLUM05G09870, OGLUM05G09910, OGLUM05G09920, OGLUM05G10000, OGLUM05G10050, OGLUM05G10070, OGLUM05G10110, OGLUM05G10160, OGLUM05G10190, OGLUM05G10210, OGLUM05G10250, OGLUM05G10280, OGLUM05G10320, OGLUM05G10330, OGLUM05G10360, OGLUM05G10380, OGLUM05G10390, OGLUM05G10410, OGLUM05G10420, OGLUM05G10430,
OGLUM05G10550, OGLUM05G10560, OGLUM05G10590, OGLUM05G10600, OGLUM05G10640, OGLUM05G10670, OGLUM05G10770, OGLUM05G10780, OGLUM05G10790, OGLUM05G10800, OGLUM05G10850, OGLUM05G10870, OGLUM05G10920, OGLUM05G10930, OGLUM05G10950, OGLUM05G10970, OGLUM05G11000, OGLUM05G11010, OGLUM05G11050, OGLUM05G11080, OGLUM05G11100, OGLUM05G11110, OGLUM05G11120, OGLUM05G11130, OGLUM05G11140,
OGLUM05G11170, OGLUM05G11240, OGLUM05G11270, OGLUM05G11280, OGLUM05G11320, OGLUM05G11390, OGLUM05G11410, OGLUM05G11430, OGLUM05G11450, OGLUM05G11460, OGLUM05G11530, OGLUM05G11660, OGLUM05G11670, OGLUM05G11710, OGLUM05G11720, OGLUM05G11770, OGLUM05G11810, OGLUM05G11860, OGLUM05G11890, OGLUM05G11900, OGLUM05G11940, OGLUM05G12000, OGLUM05G12030, OGLUM05G12050, OGLUM05G12090,
OGLUM05G12100, OGLUM05G12160, OGLUM05G12200, OGLUM05G12210, OGLUM05G12250, OGLUM05G12280, OGLUM05G12290, OGLUM05G12300, OGLUM05G12350, OGLUM05G12410, OGLUM05G12420, OGLUM05G12440, OGLUM05G12510, OGLUM05G12530, OGLUM05G12540, OGLUM05G12570, OGLUM05G12590, OGLUM05G12600, OGLUM05G12640, OGLUM05G12650, OGLUM05G12680, OGLUM05G12700, OGLUM05G12750, OGLUM05G12760, OGLUM05G12770,
OGLUM05G12780, OGLUM05G12920, OGLUM05G12930, OGLUM05G12940, OGLUM05G13040, OGLUM05G13110, OGLUM05G13150, OGLUM05G13170, OGLUM05G13200, OGLUM05G13250, OGLUM05G13280, OGLUM05G13300, OGLUM05G13410, OGLUM05G13470, OGLUM05G13480, OGLUM05G13550, OGLUM05G13570, OGLUM05G13590, OGLUM05G13600, OGLUM05G13610, OGLUM05G13620, OGLUM05G13700, OGLUM05G13710, OGLUM05G13760, OGLUM05G13780,
OGLUM05G13800, OGLUM05G13850, OGLUM05G13860, OGLUM05G13870, OGLUM05G13880, OGLUM05G13890, OGLUM05G13900, OGLUM05G13910, OGLUM05G13930, OGLUM05G13970, OGLUM05G13980, OGLUM05G13990, OGLUM05G14010, OGLUM05G14080, OGLUM05G14100, OGLUM05G14120, OGLUM05G14130, OGLUM05G14140, OGLUM05G14150, OGLUM05G14160, OGLUM05G14170, OGLUM05G14240, OGLUM05G14250, OGLUM05G14260, OGLUM05G14280,
OGLUM05G14290, OGLUM05G14320, OGLUM05G14330, OGLUM05G14340, OGLUM05G14350, OGLUM05G14360, OGLUM05G14380, OGLUM05G14390, OGLUM05G14410, OGLUM05G14460, OGLUM05G14470, OGLUM05G14490, OGLUM05G14500, OGLUM05G14510, OGLUM05G14580, OGLUM05G14630, OGLUM05G14640, OGLUM05G14670, OGLUM05G14680, OGLUM05G14690, OGLUM05G14710, OGLUM05G14730, OGLUM05G14780, OGLUM05G14830, OGLUM05G14860,
OGLUM05G14890, OGLUM05G14900, OGLUM05G14930, OGLUM05G14960, OGLUM05G14970, OGLUM05G15000, OGLUM05G15040, OGLUM05G15050, OGLUM05G15070, OGLUM05G15080, OGLUM05G15100, OGLUM05G15120, OGLUM05G15140, OGLUM05G15190, OGLUM05G15210, OGLUM05G15230, OGLUM05G15270, OGLUM05G15310, OGLUM05G15320, OGLUM05G15350, OGLUM05G15410, OGLUM05G15420, OGLUM05G15430, OGLUM05G15440, OGLUM05G15460,
OGLUM05G15500, OGLUM05G15550, OGLUM05G15590, OGLUM05G15600, OGLUM05G15610, OGLUM05G15630, OGLUM05G15680, OGLUM05G15690, OGLUM05G15700, OGLUM05G15720, OGLUM05G15750, OGLUM05G15810, OGLUM05G15830, OGLUM05G15890, OGLUM05G15900, OGLUM05G15930, OGLUM05G15940, OGLUM05G15960, OGLUM05G16000, OGLUM05G16050, OGLUM05G16070, OGLUM05G16110, OGLUM05G16130, OGLUM05G16140, OGLUM05G16180,
OGLUM05G16210, OGLUM05G16220, OGLUM05G16230, OGLUM05G16260, OGLUM05G16300, OGLUM05G16330, OGLUM05G16360, OGLUM05G16380, OGLUM05G16430, OGLUM05G16440, OGLUM05G16450, OGLUM05G16520, OGLUM05G16560, OGLUM05G16570, OGLUM05G16590, OGLUM05G16620, OGLUM05G16630, OGLUM05G16690, OGLUM05G16710, OGLUM05G16720, OGLUM05G16770, OGLUM05G16780, OGLUM05G16790, OGLUM05G16820, OGLUM05G16830,
OGLUM05G16860, OGLUM05G16900, OGLUM05G16930, OGLUM05G16960, OGLUM05G16970, OGLUM05G16980, OGLUM05G16990, OGLUM05G17000, OGLUM05G17010, OGLUM05G17020, OGLUM05G17050, OGLUM05G17060, OGLUM05G17070, OGLUM05G17080, OGLUM05G17090, OGLUM05G17100, OGLUM05G17130, OGLUM05G17160, OGLUM05G17220, OGLUM05G17230, OGLUM05G17240, OGLUM05G17280, OGLUM05G17310, OGLUM05G17320, OGLUM05G17360,
OGLUM05G17380, OGLUM05G17390, OGLUM05G17430, OGLUM05G17460, OGLUM05G17470, OGLUM05G17480, OGLUM05G17490, OGLUM05G17610, OGLUM05G17690, OGLUM05G17710, OGLUM05G17730, OGLUM05G17740, OGLUM05G17770, OGLUM05G17800, OGLUM05G17810, OGLUM05G17830, OGLUM05G17850, OGLUM05G17890, OGLUM05G17930, OGLUM05G17940, OGLUM05G17950, OGLUM05G17990, OGLUM05G18000, OGLUM05G18020, OGLUM05G18030,
OGLUM05G18090, OGLUM05G18100, OGLUM05G18120, OGLUM05G18130, OGLUM05G18140, OGLUM05G18170, OGLUM05G18200, OGLUM05G18280, OGLUM05G18290, OGLUM05G18330, OGLUM05G18340, OGLUM05G18350, OGLUM05G18390, OGLUM05G18410, OGLUM05G18430, OGLUM05G18450, OGLUM05G18460, OGLUM05G18470, OGLUM05G18490, OGLUM05G18500, OGLUM05G18510, OGLUM05G18520, OGLUM05G18560, OGLUM05G18580, OGLUM05G18610,
OGLUM05G18620, OGLUM05G18630, OGLUM05G18650, OGLUM05G18710, OGLUM05G18730, OGLUM05G18750, OGLUM05G18760, OGLUM05G18790, OGLUM05G18800, OGLUM05G18830, OGLUM05G18860, OGLUM05G18880, OGLUM05G18900, OGLUM05G18930, OGLUM05G18940, OGLUM05G18970, OGLUM05G19020, OGLUM05G19100, OGLUM05G19110, OGLUM05G19130, OGLUM05G19150, OGLUM05G19180, OGLUM05G19190, OGLUM05G19200, OGLUM05G19210,
OGLUM05G19220, OGLUM05G19270, OGLUM05G19290, OGLUM05G19320, OGLUM05G19330, OGLUM05G19340, OGLUM05G19350, OGLUM05G19420, OGLUM05G19450, OGLUM05G19500, OGLUM05G19520, OGLUM05G19540, OGLUM05G19550, OGLUM05G19590, OGLUM05G19600, OGLUM05G19640, OGLUM05G19650, OGLUM05G19660, OGLUM05G19670, OGLUM05G19750, OGLUM05G19760, OGLUM05G19770, OGLUM05G19790, OGLUM05G19850, OGLUM05G19860,
OGLUM05G19880, OGLUM05G19890, OGLUM05G19920, OGLUM05G19940, OGLUM05G19980, OGLUM05G20040, OGLUM05G20060, OGLUM05G20110, OGLUM05G20140, OGLUM05G20170, OGLUM05G20180, OGLUM05G20190, OGLUM05G20280, OGLUM05G20300, OGLUM05G20310, OGLUM05G20320, OGLUM05G20340, OGLUM05G20360, OGLUM05G20400, OGLUM05G20420, OGLUM05G20430, OGLUM05G20440, OGLUM05G20480, OGLUM05G20490, OGLUM05G20500,
OGLUM05G20510, OGLUM05G20520, OGLUM05G20540, OGLUM05G20590, OGLUM05G20640, OGLUM05G20680, OGLUM05G20710, OGLUM05G20770, OGLUM05G20850, OGLUM05G20890, OGLUM05G20910, OGLUM05G20930, OGLUM05G20940, OGLUM05G20950, OGLUM05G20970, OGLUM05G20980, OGLUM05G20990, OGLUM05G21000, OGLUM05G21040, OGLUM05G21050, OGLUM05G21080, OGLUM05G21090, OGLUM05G21110, OGLUM05G21170, OGLUM05G21210,
OGLUM05G21220, OGLUM05G21250, OGLUM05G21280, OGLUM05G21310, OGLUM05G21340, OGLUM05G21360, OGLUM05G21370, OGLUM05G21380, OGLUM05G21390, OGLUM05G21430, OGLUM05G21450, OGLUM05G21480, OGLUM05G21490, OGLUM05G21500, OGLUM05G21530, OGLUM05G21590, OGLUM05G21650, OGLUM05G21660, OGLUM05G21700, OGLUM05G21710, OGLUM05G21760, OGLUM05G21770, OGLUM05G21820, OGLUM05G21830, OGLUM05G21840,
OGLUM05G21860, OGLUM05G21880, OGLUM05G21890, OGLUM05G21900, OGLUM05G21930, OGLUM05G21940, OGLUM05G21960, OGLUM05G21970, OGLUM05G21980, OGLUM05G22010, OGLUM05G22020, OGLUM05G22030, OGLUM05G22090, OGLUM05G22100, OGLUM05G22130, OGLUM05G22190, OGLUM05G22210, OGLUM05G22220, OGLUM05G22250, OGLUM05G22290, OGLUM05G22310, OGLUM05G22380, OGLUM05G22390, OGLUM05G22400, OGLUM05G22420,
OGLUM05G22430, OGLUM05G22440, OGLUM05G22450, OGLUM05G22520, OGLUM05G22560, OGLUM05G22600, OGLUM05G22610, OGLUM05G22620, OGLUM05G22680, OGLUM05G22750, OGLUM05G22770, OGLUM05G22780, OGLUM05G22790, OGLUM05G22810, OGLUM05G22820, OGLUM05G22840, OGLUM05G22870, OGLUM05G22910, OGLUM05G22960, OGLUM05G22980, OGLUM05G22990, OGLUM05G23000, OGLUM05G23010, OGLUM05G23040, OGLUM05G23070,
OGLUM05G23080, OGLUM05G23110, OGLUM05G23160, OGLUM05G23170, OGLUM05G23180, OGLUM05G23190, OGLUM05G23280, OGLUM05G23300, OGLUM05G23350, OGLUM05G23370, OGLUM05G23380, OGLUM05G23420, OGLUM05G23430, OGLUM05G23500, OGLUM05G23510, OGLUM05G23560, OGLUM05G23570, OGLUM05G23590, OGLUM05G23600, OGLUM05G23630, OGLUM05G23660, OGLUM05G23670, OGLUM05G23680, OGLUM05G23700, OGLUM05G23720,
OGLUM05G23740, OGLUM05G23750, OGLUM05G23760, OGLUM05G23830, OGLUM05G23870, OGLUM05G23890, OGLUM05G23920, OGLUM05G24010, OGLUM05G24020, OGLUM05G24030, OGLUM05G24100, OGLUM05G24120, OGLUM05G24150, OGLUM05G24160, OGLUM05G24230, OGLUM05G24260, OGLUM05G24270, OGLUM05G24280, OGLUM05G24300, OGLUM05G24320, OGLUM05G24330, OGLUM05G24450, OGLUM05G24530, OGLUM05G24560, OGLUM05G24600,
OGLUM05G24620, OGLUM05G24650, OGLUM05G24670, OGLUM05G24690, OGLUM05G24710, OGLUM05G24750, OGLUM05G24760, OGLUM05G24770, OGLUM05G24820, OGLUM05G24860, OGLUM05G24870, OGLUM05G24880, OGLUM05G24900, OGLUM05G24910, OGLUM05G24920, OGLUM05G24940, OGLUM05G24950, OGLUM05G24970, OGLUM05G24980, OGLUM05G25010, OGLUM05G25030, OGLUM05G25040, OGLUM05G25090, OGLUM05G25100, OGLUM05G25110,
OGLUM05G25120, OGLUM05G25130, OGLUM05G25170, OGLUM05G25210, OGLUM05G25250, OGLUM05G25270, OGLUM05G25280, OGLUM05G25290, OGLUM05G25340, OGLUM05G25360, OGLUM05G25450, OGLUM05G25460, OGLUM05G25490, OGLUM05G25500, OGLUM05G25510, OGLUM05G25530, OGLUM05G25540, OGLUM05G25560, OGLUM05G25570, OGLUM05G25580, OGLUM05G25590, OGLUM05G25600, OGLUM05G25650, OGLUM05G25660, OGLUM05G25670,
OGLUM05G25720, OGLUM05G25730, OGLUM05G25790, OGLUM05G25800, OGLUM05G25830, OGLUM05G25840, OGLUM05G25850, OGLUM05G25920, OGLUM05G25950, OGLUM05G25970, OGLUM05G26040, OGLUM05G26090, OGLUM05G26180, OGLUM05G26190, OGLUM05G26220, OGLUM05G26240, OGLUM05G26260, OGLUM05G26270, OGLUM05G26280, OGLUM05G26290, OGLUM05G26300, OGLUM05G26310, OGLUM05G26330, OGLUM05G26350, OGLUM05G26370,
OGLUM05G26380, OGLUM05G26390, OGLUM05G26400, OGLUM05G26420, OGLUM05G26450, OGLUM05G26460, OGLUM05G26510, OGLUM05G26520, OGLUM05G26530, OGLUM05G26560, OGLUM05G26570, OGLUM05G26610, OGLUM05G26630, OGLUM05G26640, OGLUM05G26650, OGLUM05G26660, OGLUM05G26700, OGLUM05G26720, OGLUM05G26760, OGLUM05G26770, OGLUM05G26850, OGLUM05G26860, OGLUM05G26870, OGLUM05G26910, OGLUM05G26920,
OGLUM05G26940, OGLUM05G26950, OGLUM05G26960, OGLUM05G26970, OGLUM05G26980, OGLUM05G27010, OGLUM05G27030, OGLUM05G27060, OGLUM05G27070, OGLUM05G27080, OGLUM05G27110, OGLUM05G27120, OGLUM05G27140, OGLUM05G27150, OGLUM05G27160, OGLUM05G27210, OGLUM05G27220, OGLUM05G27260, OGLUM05G27290, OGLUM05G27300, OGLUM05G27350, OGLUM05G27370, OGLUM05G27380, OGLUM05G27430, OGLUM05G27440,
OGLUM05G27450, OGLUM05G27460, OGLUM05G27470, OGLUM05G27480, OGLUM05G27550, OGLUM05G27560, OGLUM05G27570, OGLUM05G27600, OGLUM05G27620, OGLUM05G27660, OGLUM05G27680, OGLUM05G27710, OGLUM05G27720, OGLUM05G27740, OGLUM05G27770, OGLUM05G27780, OGLUM05G27810, OGLUM05G27820, OGLUM05G27830, OGLUM05G27840, OGLUM05G27870, OGLUM05G27880, OGLUM05G27940, OGLUM05G27970, OGLUM05G27990,
OGLUM05G28040, OGLUM05G28070, OGLUM05G28080, OGLUM05G28120, OGLUM05G28150, OGLUM05G28180, OGLUM05G28210, OGLUM05G28230, OGLUM05G28260, OGLUM05G28270, OGLUM05G28290, OGLUM05G28300, OGLUM05G28390, OGLUM05G28400, OGLUM05G28410, OGLUM05G28420, OGLUM05G28430, OGLUM05G28440, OGLUM05G28450, OGLUM05G28460, OGLUM05G28470, OGLUM05G28500, OGLUM05G28530, OGLUM05G28570, OGLUM05G28610,
OGLUM05G28680, OGLUM05G28710, OGLUM05G28720, OGLUM05G28790, OGLUM05G28800, OGLUM05G28830, OGLUM05G28840, OGLUM05G28860, OGLUM05G28940, OGLUM05G28960, OGLUM05G28970, OGLUM05G28980, OGLUM05G29050, OGLUM05G29060, OGLUM05G29070, OGLUM05G29090, OGLUM05G29130, OGLUM05G29150, OGLUM05G29190, OGLUM05G29200, OGLUM05G29230, OGLUM05G29240, OGLUM05G29260, OGLUM05G29290, OGLUM05G29330,
OGLUM05G29350, OGLUM05G29370, OGLUM05G29410, OGLUM05G29420, OGLUM05G29430, OGLUM05G29450, OGLUM05G29500, OGLUM05G29510, OGLUM05G29520, OGLUM05G29530, OGLUM05G29570, OGLUM05G29580, OGLUM05G29600, OGLUM05G29620, OGLUM05G29640, OGLUM05G29660, OGLUM05G29670, OGLUM05G29680, OGLUM05G29690, OGLUM05G29700, OGLUM05G29750, OGLUM06G00020, OGLUM06G00030, OGLUM06G00040, OGLUM06G00050,
OGLUM06G00120, OGLUM06G00140, OGLUM06G00150, OGLUM06G00160, OGLUM06G00190, OGLUM06G00220, OGLUM06G00270, OGLUM06G00290, OGLUM06G00320, OGLUM06G00400, OGLUM06G00430, OGLUM06G00440, OGLUM06G00460, OGLUM06G00490, OGLUM06G00510, OGLUM06G00550, OGLUM06G00560, OGLUM06G00570, OGLUM06G00640, OGLUM06G00670, OGLUM06G00690, OGLUM06G00730, OGLUM06G00760, OGLUM06G00810, OGLUM06G00850,
OGLUM06G00860, OGLUM06G00870, OGLUM06G00940, OGLUM06G00950, OGLUM06G00960, OGLUM06G00990, OGLUM06G01000, OGLUM06G01010, OGLUM06G01060, OGLUM06G01120, OGLUM06G01150, OGLUM06G01170, OGLUM06G01180, OGLUM06G01200, OGLUM06G01230, OGLUM06G01240, OGLUM06G01250, OGLUM06G01270, OGLUM06G01320, OGLUM06G01340, OGLUM06G01360, OGLUM06G01370, OGLUM06G01380, OGLUM06G01410, OGLUM06G01420,
OGLUM06G01440, OGLUM06G01550, OGLUM06G01560, OGLUM06G01570, OGLUM06G01590, OGLUM06G01600, OGLUM06G01620, OGLUM06G01640, OGLUM06G01650, OGLUM06G01670, OGLUM06G01720, OGLUM06G01730, OGLUM06G01770, OGLUM06G01830, OGLUM06G01870, OGLUM06G01900, OGLUM06G01910, OGLUM06G01970, OGLUM06G01980, OGLUM06G02010, OGLUM06G02100, OGLUM06G02110, OGLUM06G02160, OGLUM06G02190, OGLUM06G02220,
OGLUM06G02230, OGLUM06G02270, OGLUM06G02290, OGLUM06G02340, OGLUM06G02360, OGLUM06G02390, OGLUM06G02400, OGLUM06G02440, OGLUM06G02480, OGLUM06G02490, OGLUM06G02500, OGLUM06G02530, OGLUM06G02580, OGLUM06G02630, OGLUM06G02650, OGLUM06G02690, OGLUM06G02730, OGLUM06G02740, OGLUM06G02750, OGLUM06G02760, OGLUM06G02770, OGLUM06G02780, OGLUM06G02800, OGLUM06G02830, OGLUM06G02860,
OGLUM06G02890, OGLUM06G02910, OGLUM06G02930, OGLUM06G02960, OGLUM06G03020, OGLUM06G03050, OGLUM06G03080, OGLUM06G03140, OGLUM06G03200, OGLUM06G03210, OGLUM06G03230, OGLUM06G03260, OGLUM06G03280, OGLUM06G03310, OGLUM06G03370, OGLUM06G03390, OGLUM06G03400, OGLUM06G03450, OGLUM06G03460, OGLUM06G03490, OGLUM06G03510, OGLUM06G03560, OGLUM06G03570, OGLUM06G03590, OGLUM06G03620,
OGLUM06G03640, OGLUM06G03650, OGLUM06G03660, OGLUM06G03670, OGLUM06G03690, OGLUM06G03730, OGLUM06G03750, OGLUM06G03790, OGLUM06G03800, OGLUM06G03840, OGLUM06G03870, OGLUM06G03880, OGLUM06G03900, OGLUM06G03920, OGLUM06G03970, OGLUM06G04000, OGLUM06G04040, OGLUM06G04070, OGLUM06G04080, OGLUM06G04110, OGLUM06G04120, OGLUM06G04130, OGLUM06G04160, OGLUM06G04170, OGLUM06G04180,
OGLUM06G04200, OGLUM06G04220, OGLUM06G04230, OGLUM06G04240, OGLUM06G04270, OGLUM06G04280, OGLUM06G04310, OGLUM06G04340, OGLUM06G04390, OGLUM06G04400, OGLUM06G04440, OGLUM06G04560, OGLUM06G04570, OGLUM06G04590, OGLUM06G04610, OGLUM06G04640, OGLUM06G04650, OGLUM06G04680, OGLUM06G04710, OGLUM06G04730, OGLUM06G04740, OGLUM06G04750, OGLUM06G04770, OGLUM06G04800, OGLUM06G04820,
OGLUM06G04830, OGLUM06G04840, OGLUM06G04860, OGLUM06G04870, OGLUM06G04890, OGLUM06G04910, OGLUM06G04920, OGLUM06G04940, OGLUM06G04960, OGLUM06G04980, OGLUM06G04990, OGLUM06G05000, OGLUM06G05010, OGLUM06G05020, OGLUM06G05030, OGLUM06G05040, OGLUM06G05080, OGLUM06G05090, OGLUM06G05120, OGLUM06G05150, OGLUM06G05170, OGLUM06G05200, OGLUM06G05230, OGLUM06G05240, OGLUM06G05250,
OGLUM06G05280, OGLUM06G05310, OGLUM06G05370, OGLUM06G05380, OGLUM06G05430, OGLUM06G05440, OGLUM06G05470, OGLUM06G05480, OGLUM06G05570, OGLUM06G05580, OGLUM06G05590, OGLUM06G05610, OGLUM06G05630, OGLUM06G05640, OGLUM06G05680, OGLUM06G05690, OGLUM06G05720, OGLUM06G05730, OGLUM06G05740, OGLUM06G05750, OGLUM06G05780, OGLUM06G05790, OGLUM06G05800, OGLUM06G05810, OGLUM06G05820,
OGLUM06G05830, OGLUM06G05840, OGLUM06G05870, OGLUM06G05880, OGLUM06G05900, OGLUM06G05910, OGLUM06G05950, OGLUM06G05980, OGLUM06G06020, OGLUM06G06060, OGLUM06G06070, OGLUM06G06100, OGLUM06G06140, OGLUM06G06150, OGLUM06G06250, OGLUM06G06260, OGLUM06G06290, OGLUM06G06320, OGLUM06G06330, OGLUM06G06380, OGLUM06G06390, OGLUM06G06430, OGLUM06G06450, OGLUM06G06460, OGLUM06G06480,
OGLUM06G06530, OGLUM06G06570, OGLUM06G06580, OGLUM06G06620, OGLUM06G06640, OGLUM06G06650, OGLUM06G06660, OGLUM06G06680, OGLUM06G06710, OGLUM06G06750, OGLUM06G06770, OGLUM06G06830, OGLUM06G06850, OGLUM06G06880, OGLUM06G06890, OGLUM06G06920, OGLUM06G06960, OGLUM06G06970, OGLUM06G07000, OGLUM06G07010, OGLUM06G07020, OGLUM06G07100, OGLUM06G07150, OGLUM06G07160, OGLUM06G07170,
OGLUM06G07190, OGLUM06G07200, OGLUM06G07230, OGLUM06G07240, OGLUM06G07280, OGLUM06G07290, OGLUM06G07300, OGLUM06G07320, OGLUM06G07390, OGLUM06G07410, OGLUM06G07430, OGLUM06G07450, OGLUM06G07530, OGLUM06G07540, OGLUM06G07600, OGLUM06G07610, OGLUM06G07650, OGLUM06G07670, OGLUM06G07690, OGLUM06G07700, OGLUM06G07730, OGLUM06G07750, OGLUM06G07760, OGLUM06G07800, OGLUM06G07810,
OGLUM06G07820, OGLUM06G07850, OGLUM06G07860, OGLUM06G07880, OGLUM06G07890, OGLUM06G07900, OGLUM06G07910, OGLUM06G07920, OGLUM06G07950, OGLUM06G07960, OGLUM06G08000, OGLUM06G08030, OGLUM06G08050, OGLUM06G08070, OGLUM06G08080, OGLUM06G08110, OGLUM06G08130, OGLUM06G08160, OGLUM06G08170, OGLUM06G08180, OGLUM06G08210, OGLUM06G08220, OGLUM06G08230, OGLUM06G08240, OGLUM06G08250,
OGLUM06G08270, OGLUM06G08280, OGLUM06G08290, OGLUM06G08300, OGLUM06G08310, OGLUM06G08320, OGLUM06G08360, OGLUM06G08380, OGLUM06G08400, OGLUM06G08410, OGLUM06G08430, OGLUM06G08440, OGLUM06G08460, OGLUM06G08470, OGLUM06G08480, OGLUM06G08490, OGLUM06G08500, OGLUM06G08520, OGLUM06G08540, OGLUM06G08580, OGLUM06G08590, OGLUM06G08610, OGLUM06G08660, OGLUM06G08680, OGLUM06G08690,
OGLUM06G08720, OGLUM06G08730, OGLUM06G08770, OGLUM06G08790, OGLUM06G08850, OGLUM06G08900, OGLUM06G08920, OGLUM06G08970, OGLUM06G09000, OGLUM06G09010, OGLUM06G09040, OGLUM06G09060, OGLUM06G09080, OGLUM06G09110, OGLUM06G09120, OGLUM06G09130, OGLUM06G09140, OGLUM06G09150, OGLUM06G09170, OGLUM06G09180, OGLUM06G09200, OGLUM06G09210, OGLUM06G09260, OGLUM06G09270, OGLUM06G09280,
OGLUM06G09290, OGLUM06G09300, OGLUM06G09320, OGLUM06G09340, OGLUM06G09360, OGLUM06G09410, OGLUM06G09430, OGLUM06G09440, OGLUM06G09450, OGLUM06G09480, OGLUM06G09500, OGLUM06G09510, OGLUM06G09530, OGLUM06G09660, OGLUM06G09760, OGLUM06G09810, OGLUM06G09820, OGLUM06G09840, OGLUM06G09850, OGLUM06G09860, OGLUM06G09890, OGLUM06G09910, OGLUM06G09920, OGLUM06G09950, OGLUM06G09960,
OGLUM06G09970, OGLUM06G09980, OGLUM06G09990, OGLUM06G10010, OGLUM06G10050, OGLUM06G10060, OGLUM06G10070, OGLUM06G10080, OGLUM06G10100, OGLUM06G10120, OGLUM06G10130, OGLUM06G10200, OGLUM06G10250, OGLUM06G10260, OGLUM06G10270, OGLUM06G10300, OGLUM06G10340, OGLUM06G10360, OGLUM06G10370, OGLUM06G10380, OGLUM06G10430, OGLUM06G10440, OGLUM06G10450, OGLUM06G10460, OGLUM06G10500
